Pyridoxal 5'-phosphate salvage in Elsinoe ampelina

Class: Cofactor metabolism. Proteins placed by automatic annotation (unreviewed entries).

Other members. Genes: BDZ85DRAFT_190466 (A0A6A6GMD3)
